Organism: Daphnia pulex. Proteins placed by automatic annotation (unreviewed entries).

Sub-pathway: xanthine from guanine
Step 1 of 1: guanine deaminase (EC 3.5.4.3). Genes: DAPPUDRAFT_308209 (E9H6R7)
  guanine + H2O + H(+) = xanthine + NH4(+) [RHEA:14665]

Pathway: guanine degradation (purine metabolism) in Daphnia pulex.
